# Secondary metabolism > terpenoids > terpenoid synthesis > cycloartenol synthesis > squalene epoxidase

Organism: Galdieria sulphuraria
Source: MapMan bin assignment (Mercator4 X4, Ensembl Plants 39)

Genes assigned to this bin (1):
- Gasu_30550 (squalene monooxygenase)

Identifier: 9.1.3.3.2
Parent bin: Secondary metabolism > terpenoids > terpenoid synthesis > cycloartenol synthesis
